Ubiquinone and other terpenoid-quinone biosynthesis in Enterococcus gallinarum ERR2221329
Subsystem of AGORA2 Enterococcus gallinarum ERR2221329, a genome-scale metabolic model of Enterococcus gallinarum ERR2221329, version 2.01. It holds 14 reactions and 6 genes.

- chorismate ⇌ Isochorismate in the cytosol. isochorismate synthase (EC 5.4.99.6), encoded by ERR2221329.contigs.RAST.CDS.433 or ERR2221329.contigs.RAST.CDS.433.
- 2-Oxoglutarate + H+ + Isochorismate → 2-Succinyl-5-enolpyruvyl-6-hydroxy-3-cyclohexene-1-carboxylate + CO2 in the cytosol. 2-succinyl-5-enolpyruvyl-6-hydroxy-3-cyclohexene-1-carboxylic-acid synthase (EC 2.2.1.9), encoded by ERR2221329.contigs.RAST.CDS.432.
- 2-Succinyl-5-enolpyruvyl-6-hydroxy-3-cyclohexene-1-carboxylate → 2-Succinyl-6-hydroxy-2,4-cyclohexadiene-1-carboxylate + Pyruvate in the cytosol. 2-succinyl-6-hydroxy-2,4-cyclohexadiene-1-carboxylate synthase (EC 4.2.99.20), encoded by ERR2221329.contigs.RAST.CDS.431.
- 2-Succinyl-6-hydroxy-2,4-cyclohexadiene-1-carboxylate → H2O + o-Succinylbenzoate in the cytosol. O-succinylbenzoate-CoA synthase (EC 4.2.1.-), encoded by ERR2221329.contigs.RAST.CDS.430.
- ATP + CoA + o-Succinylbenzoate → AMP + Diphosphate + O-Succinylbenzoyl-CoA in the cytosol. o-succinylbenzoate-CoA ligase (EC 6.2.1.26), encoded by ERR2221329.contigs.RAST.CDS.434.
- H+ + O-Succinylbenzoyl-CoA → 1,4-Dihydroxy-2-naphthoyl-CoA + H2O in the cytosol. 1,4-dihydroxy-2-naphthoyl-CoA synthase, encoded by ERR2221329.contigs.RAST.CDS.435.
- O-Succinylbenzoyl-CoA → CoA + 1,4-Dihydroxy-2-naphthoate in the cytosol. naphthoate synthase (EC 4.1.3.36), encoded by ERR2221329.contigs.RAST.CDS.435.
- 1,4-Dihydroxy-2-naphthoate + H+ + all-trans-Octaprenyl diphosphate → 2-Demethylmenaquinol 8 + CO2 + Diphosphate in the cytosol. 1,4-dihydroxy-2-naphthoate octaprenyltransferase (EC 2.5.1.74), no gene assigned.
- 2-Demethylmenaquinol 8 + S-Adenosyl-L-methionine → S-Adenosyl-L-homocysteine + H+ + Menaquinol 8 in the cytosol. S-adenosylmethione:2-demthylmenaquinole methyltransferase (menaquinone 8) (EC 2.1.1.163), no gene assigned.
- 2-Octaprenyl-6-methoxyphenol + 2 ATP + 3 H2O + NAD+ → 2-Octaprenyl-6-methoxy-1,4-benzoquinol + 2 ADP + 3 H+ + NADH + 2 phosphate in the cytosol. 2-octaprenyl-6-methoxyphenol hydroxylase (anaerobic) (EC 1.14.13.-), no gene assigned.
- 2-Octaprenyl-6-methoxy-1,4-benzoquinol + S-Adenosyl-L-methionine → 2-Octaprenyl-3-methyl-6-methoxy- 1,4-benzoquinol + S-Adenosyl-L-homocysteine + H+ in the cytosol. 2-Octaprenyl-6-methoxy-benzoquinol methylase (EC 2.1.1.201), no gene assigned.
- 2-Octaprenyl-3-methyl-6-methoxy- 1,4-benzoquinol + 2 ATP + 3 H2O + NAD+ → 2-Octaprenyl-3-methyl-5-hydroxy-6-methoxy-1,4-benzoquinol + 2 ADP + 3 H+ + NADH + 2 phosphate in the cytosol. 2-Octaprenyl-3-methyl-6-methoxy-1,4-benzoquinol hydroxylase (anaerobic) (EC 1.14.13.-), no gene assigned.
- 2-Octaprenyl-3-methyl-5-hydroxy-6-methoxy-1,4-benzoquinol + S-Adenosyl-L-methionine → S-Adenosyl-L-homocysteine + H+ + Ubiquinol-8 in the cytosol. 3-Dimethylubiquinonol 3-methyltransferase (EC 2.1.1.64), no gene assigned.
- 2-Octaprenylphenol + 2 ATP + 3 H2O + NAD+ → 2-Octaprenyl-6-hydroxyphenol + 2 ADP + 3 H+ + NADH + 2 phosphate in the cytosol. 2-Octaprenylphenol hydroxylase (anaerobic), no gene assigned.